UMP biosynthesis via salvage pathway in Haloplanus salinus

Class: Pyrimidine metabolism. Proteins placed by automatic annotation (unreviewed entries).

Sub-pathway: UMP from uracil
Step 1 of 1: uracil phosphoribosyltransferase (EC 2.4.2.9). Genes: upp (DU504_08250, A0A368N9S8)
  UMP + diphosphate = 5-phospho-alpha-D-ribose 1-diphosphate + uracil [RHEA:13017]
